Organism: Glycine max
Source: MapMan bin assignment (MapMan store resource 533)

Genes assigned to this bin (3):
- LOC100780415 (dolichyl-diphosphooligosaccharide--protein glycosyltransferase subunit 2)
- LOC100806815 (dolichyl-diphosphooligosaccharide--protein glycosyltransferase subunit 2)
- LOC100814831 (dolichyl-diphosphooligosaccharide--protein glycosyltransferase subunit 2)

MapMan bin: Protein modification > glycosylation > N-linked glycosylation > oligosaccharyl transferase (OST) complex > component HAP6
Identifier: 18.1.1.5.6
Parent bin: Protein modification > glycosylation > N-linked glycosylation > oligosaccharyl transferase (OST) complex
